A KEGG organism pathway
Organism: Candidatus Methylopumilus universalis (Prokaryotes > Bacteria > Betaproteobacteria > Methylopumilus)
The steps and any description are KEGG's general ones. This genome's genes are matched to them by orthology.
Only part of this genome's gene assignments is listed here.

[Reaction sequence 1]
1. beta-D-Glucose 6-phosphate => D-Glucono-1,5-lactone 6-phosphate. beta-D-Glucose 6-phosphate + NADP+ <=> D-Glucono-1,5-lactone 6-phosphate + NADPH + H+ (R02736, EC 1.1.1.363, 1.1.1.49). Catalysed by glucose-6-phosphate 1-dehydrogenase: zwf (FIT94_02810). Alternatively: beta-D-Glucose 6-phosphate + NAD+ <=> D-Glucono-1,5-lactone 6-phosphate + NADH + H+ (R10907, EC 1.1.1.363). Catalysed by glucose-6-phosphate 1-dehydrogenase: zwf.
2. D-Glucono-1,5-lactone 6-phosphate => 6-Phospho-D-gluconate. D-Glucono-1,5-lactone 6-phosphate + H2O <=> 6-Phospho-D-gluconate (R02035, EC 3.1.1.31). Catalysed by 6-phosphogluconolactonase: pgl (FIT94_02820).
3. 6-Phospho-D-gluconate => D-Ribulose 5-phosphate. 6-Phospho-D-gluconate + NADP+ <=> D-Ribulose 5-phosphate + CO2 + NADPH + H+ (R01528, EC 1.1.1.44). Catalysed by 6-phosphogluconate dehydrogenase: gnd (FIT94_02815). Alternatively: 6-Phospho-D-gluconate + NAD+ <=> D-Ribulose 5-phosphate + CO2 + NADH + H+ (R10221, EC 1.1.1.343). Catalysed by 6-phosphogluconate dehydrogenase: gnd.

[Reaction sequence 2 (genes listed for only part of it)]
1. D-Fructose 6-phosphate + D-Glyceraldehyde 3-phosphate <=> D-Erythrose 4-phosphate + D-Xylulose 5-phosphate (R01067, EC 2.2.1.1). Catalysed by transketolase: tkt (FIT94_05375).
2. D-Erythrose 4-phosphate + D-Fructose 6-phosphate <=> Sedoheptulose 7-phosphate + D-Glyceraldehyde 3-phosphate. Sedoheptulose 7-phosphate + D-Glyceraldehyde 3-phosphate <=> D-Erythrose 4-phosphate + D-Fructose 6-phosphate (R08575, EC 2.2.1.2). Catalysed by transaldolase: tal (FIT94_03820).
3. Sedoheptulose 7-phosphate + D-Glyceraldehyde 3-phosphate <=> D-Ribose 5-phosphate + D-Xylulose 5-phosphate (R01641, EC 2.2.1.1). Catalysed by transketolase: tkt.
4. D-Xylulose 5-phosphate <=> D-Ribulose 5-phosphate. Reaction R01529.
5. D-Ribulose 5-phosphate <=> D-Ribose 5-phosphate. D-Ribose 5-phosphate <=> D-Ribulose 5-phosphate (R01056, EC 5.3.1.6). Catalysed by ribose 5-phosphate isomerase A: rpiA (FIT94_00430), rpiA (FIT94_02955).

[Further reactions]
* D-Ribulose 5-phosphate + Formaldehyde <=> D-arabino-Hex-3-ulose 6-phosphate (R05338, EC 4.1.2.43). Catalysed by 3-hexulose-6-phosphate synthase: hxlA (FIT94_03815).
* alpha-D-Ribose 1-phosphate <=> D-Ribose 5-phosphate (R01057, EC 5.4.2.2). Catalysed by phosphomannomutase / phosphoglucomutase: FIT94_02675.

This pathway is Pentose phosphate pathway - Candidatus Methylopumilus universalis.
KEGG pathway muv00030
Class: Metabolism > Carbohydrate metabolism

[Modules complete in this genome]
* Pentose phosphate pathway, oxidative phase, glucose-6P => ribulose-5P (M00006)
* Pentose phosphate pathway, non-oxidative phase, fructose-6P => ribose-5P (M00007)
* Entner-Doudoroff pathway, glucose-6P => glyceraldehyde-3P + pyruvate (M00008)
* Pentose phosphate pathway, archaea, fructose-6P => ribose-5P (M00580)
